KDO(2)-lipid A biosynthesis in Bisbaumannia pacifica

Class: Glycolipid biosynthesis. Proteins placed by automatic annotation (unreviewed entries).

Sub-pathway: KDO(2)-lipid A from CMP-3-deoxy-D-manno-octulosonate and lipid IV(A)
Step 3 of 4: Kdo2-lipid IVA acyltransferase (EC 2.3.1.241). Genes: htrB (HPA02_14270, A0A510X6Y2)
  an alpha-Kdo-(2->4)-alpha-Kdo-(2->6)-lipid IVA + a fatty acyl-[ACP] = an alpha-Kdo-(2->4)-alpha-Kdo-(2->6)-(acyl)-lipid IVA + holo-[ACP] [RHEA:69396]

Not placed at a step:
Other members. Genes: acpP (HPA02_31170, A0A510XBL8)
